# Protein biosynthesis > organelle machinery > mitochondrial ribosome

Organism: Chenopodium quinoa
Source: MapMan bin assignment (PLAZA 5.0)

Protein biosynthesis > organelle machinery > mitochondrial ribosome > large ribosomal subunit proteome (63):
AUR62003563, AUR62005032, AUR62005217, AUR62010099, AUR62011139, AUR62013349, AUR62013383, AUR62014115, AUR62015091, AUR62015145, AUR62017877, AUR62018176, AUR62023305, AUR62027459, AUR62027460, AUR62028534, AUR62030497, AUR62030797, AUR62030957, AUR62031034, AUR62034098, AUR62039224, AUR62039989, AUR62042176, AUR62042335,
AUR62043493, LOC110682156, LOC110682211, LOC110683071, LOC110683693, LOC110687744, LOC110687988, LOC110689679, LOC110692145, LOC110699492, LOC110700071, LOC110700266, LOC110700387, LOC110700780, LOC110701921, LOC110701981, LOC110706079, LOC110713121, LOC110714325, LOC110714442, LOC110717831, LOC110717900, LOC110718423, LOC110721432, LOC110726669,
LOC110727522, LOC110728047, LOC110728146, LOC110728208, LOC110730080, LOC110730310, LOC110730664, LOC110731461, LOC110732406, LOC110732644, LOC110736838, LOC110737013, LOC110739782

Protein biosynthesis > organelle machinery > mitochondrial ribosome > small ribosomal subunit proteome (35):
AUR62001080, AUR62004880, AUR62012772, AUR62015449, AUR62017777, AUR62017813, AUR62019404, AUR62021886, AUR62023618, AUR62026427, AUR62026431, AUR62034601, AUR62036216, AUR62039003, AUR62041694, AUR62042350, LOC110681873, LOC110681909, LOC110683473, LOC110683715, LOC110683800, LOC110687896, LOC110688256, LOC110694452, LOC110698593,
LOC110700255, LOC110704957, LOC110710196, LOC110710332, LOC110712661, LOC110714360, LOC110718166, LOC110726814, LOC110727508, LOC110728626

Protein biosynthesis > organelle machinery > mitochondrial ribosome > mitochondrial ribosome-associated proteins (6):
AUR62012679, LOC110731361, AUR62033752, LOC110702975, LOC110707303, AUR62024466

Identifier: 17.7.1
Parent bin: Protein biosynthesis > organelle machinery
Child terms with annotated genes: Protein biosynthesis > organelle machinery > mitochondrial ribosome > large ribosomal subunit proteome (63); Protein biosynthesis > organelle machinery > mitochondrial ribosome > small ribosomal subunit proteome (35); Protein biosynthesis > organelle machinery > mitochondrial ribosome > mitochondrial ribosome-associated proteins (6)
